Photosynthesis > photophosphorylation > photosystem I
Quercus lobata, MapMan bin assignment (PLAZA 5.0)

Identifier: 1.1.4
Parent bin: Photosynthesis > photophosphorylation
Child terms with annotated genes: Photosynthesis > photophosphorylation > photosystem I > LHC-I complex (6); Photosynthesis > photophosphorylation > photosystem I > PS-I complex (11); Photosynthesis > photophosphorylation > photosystem I > assembly and maintenance (9)

Photosynthesis > photophosphorylation > photosystem I > LHC-I complex (6):
LHCA6, LHCA5, LHCA1, QL03p052675, LHCA4, LHCA3

Photosynthesis > photophosphorylation > photosystem I > PS-I complex (11):
LOC115950593, PSAE-1, PSAF, PSAG, PSAH2, PSAK, PSAN, QL01p011787, QL01p048658, QL93p0270_0013, QL93p2019_0006

Photosynthesis > photophosphorylation > photosystem I > assembly and maintenance (9):
CEST, HCF101, LOC115977998, PDE329, PPD1, QL01p010258, QL02p034075, QL08p062509, QL93p1043_0001
